One subsystem of EMBL GEMs Chitinophaga filiformis DSM 527, a genome-scale metabolic model of Chitinophaga filiformis DSM 527: 3 reactions and 2 genes.
The model file names no subsystems; reactions are grouped by the subsystem or pathway that their identifiers have in BiGG, VMH, KEGG or MetaCyc, so a group may be only a fragment of its pathway.

reaction | equation | compartment | EC | gene rule | PMID
HPA permease | H+ [periplasm] + 3 Hydroxyphenylacetic acid [periplasm] → H+ [cytosol] + 3 Hydroxyphenylacetic acid [cytosol] | several | - | WP_089833113.1 | -
HPA monooxygenase | H+ + NADH + O2 + 3 Hydroxyphenylacetic acid → H2O + NAD+ + 3-4-Dihydroxyphenylacetate | cytosol | 1.14.14.9 | - | -
Phenylacetic acid transport via outer membrane porin | Phenylacetic acid [extracellular space] ⇌ Phenylacetic acid [periplasm] | several | - | WP_089834326.1 | -

Subsystem: Aromatic Acid Breakdown